A KEGG organism pathway
Organism: Campylobacter concisus 13826 (Prokaryotes > Bacteria > Campylobacterota > Campylobacter)
Genes are placed on KEGG's reference pathway by orthology. The organism may not use every step.

Interactions and regulation (reference wiring, genes placed by orthology)
- luxS is linked to R-THMF (relation type not given).

Genes
- luxS (CCC13826_1857): S-ribosylhomocysteine lyase [K07173; EC 4.4.1.21]
- trpE (CCC13826_1602): anthranilate synthase component I [K01657; EC 4.1.3.27]
- aroG (CCC13826_0150): 2-dehydro-3-deoxyphosphoheptonate aldolase (DAHP synthetase, class II) [K01626; EC 2.5.1.54]
- CCC13826_0899: bacterial Ig-like repeat domain protein [K20276]
- CCC13826_1773: long-chain-fatty-acid--CoA ligase/synthetase [K01897; EC 6.2.1.3]
- CCC13826_1795: transcriptional regulator, Fur family [K09823]
- ribA (CCC13826_0883): GTP cyclohydrolase II [K01497; EC 3.5.4.25]
- ribD (CCC13826_1500): diaminohydroxyphosphoribosylaminopyrimidine deaminase / 5-amino-6-(5-phosphoribosylamino)uracil reductase [K11752; EC 3.5.4.26, 1.1.1.193]
- cmeC (CCC13826_1638): multidrug efflux system CmeABC, outer membrane lipoprotein CmeC [K18139]
- oxaA (CCC13826_1623): membrane protein insertase, YidC/Oxa1 family [K03217]
- secE (CCC13826_0168): preprotein translocase SecYEG, SecE subunit [K03073]
- secG (CCC13826_0339): preprotein translocase SecYEG, SecG subunit [K03075]
- secY (CCC13826_1757): preprotein translocase SecYEG, SecY subunit [K03076]
- yajC (CCC13826_0070): preprotein translocase subunit YajC [K03210]
- secA (CCC13826_1072): preprotein translocase, SecA subunit [K03070; EC 7.4.2.8]
- ftsY (CCC13826_1312): cell division protein FtsY [K03110]
- ffh (CCC13826_1434): signal recognition particle protein [K03106; EC 3.6.5.4]

The pathway described above: Quorum sensing - Campylobacter concisus 13826
KEGG pathway cco02024
Class: Cellular Processes > Cellular community - prokaryotes
